# colorectal cancer pathway

Organism: Rattus rattus
Source: Rat Genome Database Pathway Ontology annotations
Evidence codes: ISO sequence orthology

Colorectal cancer are malignant tumors of the colon and rectum. Both risk factors usually relating to life style such as physical exercise or use of tobacco and genetics contribute to the development of the condition. Mutations in the components of canonical Wnt and Smad-dependent TGF-beta signaling and of DNA mismatch repair pathways  have been associated with the pathogenesis of colorectal cancer pathway.

Genes annotated directly (18):
- Apc (APC regulator of WNT signaling pathway): ISO PMID:18432252
- Axin1 (axin 1): ISO PMID:18432252
- Axin2 (axin 2): ISO PMID:18432252
- Braf (B-Raf proto-oncogene, serine/threonine kinase): ISO PMID:18098337
- Ctnnb1 (catenin beta 1): ISO PMID:18432252
- Kras (KRAS proto-oncogene, GTPase): ISO PMID:16112461
- Mlh1 (mutL homolog 1): ISO PMID:11900875
- Msh2 (mutS homolog 2): ISO PMID:11900875
- Msh6 (mutS homolog 6): ISO PMID:11900875
- Pms1 (PMS1 homolog 1, mismatch repair system component): ISO PMID:11900875
- Pms2 (PMS1 homolog 2, mismatch repair system component): ISO PMID:11900875
- Smad2 (SMAD family member 2): ISO PMID:17613544
- Smad3 (SMAD family member 3): ISO PMID:17613544
- Smad4 (SMAD family member 4): ISO PMID:17613544
- Smad7 (SMAD family member 7): ISO PMID:18662538
- Tgfb1 (transforming growth factor beta 1): ISO PMID:17613544
- Tgfbr1 (transforming growth factor beta receptor 1): ISO PMID:17613544
- Tgfbr2 (transforming growth factor beta receptor 2): ISO PMID:17613544

Identifier: PW:0000612
Parent terms: is a gastrointestinal cancer pathway
